Pathway: Exopolysaccharide biosynthesis - Deinococcus psychrotolerans
KEGG pathway dph00543
Organism: Deinococcus psychrotolerans (Prokaryotes > Bacteria > Deinococcota > Deinococcus)
Derived from the reference map by orthology, which does not show that the pathway is active here.
Class: Metabolism > Glycan biosynthesis and metabolism

[Genes]
  EHF33_19740: MBOAT family protein [K19294]
  EHF33_19745: hypothetical protein [K19296]
